Ergothioneine biosynthesis in Mycobacterium sinensis

Class: Amino-acid biosynthesis. Proteins placed by automatic annotation (unreviewed entries).

Member: glutamate--cysteine ligase (EC 6.3.2.2). Genes: gshA (JDM601_3984, F5YSZ5)
  L-cysteine + L-glutamate + ATP = gamma-L-glutamyl-L-cysteine + ADP + phosphate + H(+) [RHEA:13285]
Member: L-histidine N(alpha)-methyltransferase (EC 2.1.1.44). Genes: egtD (JDM601_3981, F5YSZ2)
  L-histidine + 3 S-adenosyl-L-methionine = hercynine + 3 S-adenosyl-L-homocysteine + 3 H(+) [RHEA:38471]
Member: gamma-glutamyl hercynylcysteine S-oxide synthase (EC 1.14.99.50). Genes: egtB (JDM601_3983, F5YSZ4)
  gamma-L-glutamyl-L-cysteine + hercynine + O2 = gamma-L-glutamyl-hercynylcysteine S-oxide + H2O [RHEA:42672]
Member: gamma-glutamyl hercynylcysteine S-oxide hydrolase (EC 3.5.1.118). Genes: egtC (JDM601_3982, F5YSZ3)
  gamma-L-glutamyl-hercynylcysteine S-oxide + H2O = S-(hercyn-2-yl)-L-cysteine S-oxide + L-glutamate [RHEA:42684]
